Arginine and proline metabolism in Lelliottia amnigena
Subsystem of Lelliottia_amnigena_S28_bc28__testmultiplegenomes_RAST_fbamodel_SEED_model (TheMEMOLab/SalmonMicrobialGenomeAtlas_SMGA), a genome-scale metabolic model of Lelliottia amnigena. It holds 28 reactions and 39 genes.
The model file names no subsystems; reactions are grouped by the subsystem or pathway that their identifiers have in BiGG, VMH, KEGG or MetaCyc, so a group may be only a fragment of its pathway.

1. Creatinine iminohydrolase (rxn02090_c0), EC 3.5.4.1, 3.5.4.21
   H2O + H+ + Creatinine <-> NH3 + N-Methylhydantoin  (cytosol_0)
   Genes: Lelliottia_amnigena_S28_bc28__testmultiplegenomes.RAST.CDS.2716

2. L-Arginine iminohydrolase (rxn00395_c0), EC 3.5.3.6
   H2O + L-Arginine -> NH3 + Citrulline  (cytosol_0)
   Genes: Lelliottia_amnigena_S28_bc28__testmultiplegenomes.RAST.CDS.1787

3. N-acetyl-L-citrulline amidohydrolase (rxn15972_c0), EC 3.5.1.16
   H2O + N-Acetyl-L-citrulline <-> Acetate + Citrulline  (cytosol_0)
   Genes: Lelliottia_amnigena_S28_bc28__testmultiplegenomes.RAST.CDS.2445

4. N2-Acetyl-L-ornithine amidohydrolase (rxn00469_c0), EC 3.5.1.14, 3.5.1.16
   H2O + N-Acetylornithine <-> Acetate + Ornithine  (cytosol_0)
   Genes: Lelliottia_amnigena_S28_bc28__testmultiplegenomes.RAST.CDS.2445

5. L ornithine carboxy lyase putrescine forming (rxn00470_c0), EC 4.1.1.17
   Ornithine + H+ -> CO2 + Putrescine  (cytosol_0)
   Genes: Lelliottia_amnigena_S28_bc28__testmultiplegenomes.RAST.CDS.3157 or Lelliottia_amnigena_S28_bc28__testmultiplegenomes.RAST.CDS.1037

6. putrescine:2-oxoglutarate aminotransferase (rxn00856_c0), EC 2.6.1.29, 2.6.1.82
   2-Oxoglutarate + Putrescine <-> L-Glutamate + 4-Aminobutanal  (cytosol_0)
   Genes: Lelliottia_amnigena_S28_bc28__testmultiplegenomes.RAST.CDS.3005 or Lelliottia_amnigena_S28_bc28__testmultiplegenomes.RAST.CDS.3004

7. N2-succinyl-L-ornithine:2-oxoglutarate 5-aminotransferase (rxn02944_c0), EC 2.6.1.13, 2.6.1.81
   2-Oxoglutarate + N2-Succinyl-L-ornithine <-> L-Glutamate + N-Succinyl-L-glutamate 5-semialdehyde  (cytosol_0)
   Genes: Lelliottia_amnigena_S28_bc28__testmultiplegenomes.RAST.CDS.517

8. ATP:L-glutamate 5-phosphotransferase (rxn00179_c0), EC 2.7.2.11
   ATP + L-Glutamate -> ADP + L-Glutamyl 5-phosphate  (cytosol_0)
   Genes: Lelliottia_amnigena_S28_bc28__testmultiplegenomes.RAST.CDS.1431

9. L glutamate 5 semialdehyde NADP plus 5 oxidoreductase phosphorylating (rxn02373_c0), EC 1.2.1.41
   NADPH + H+ + L-Glutamyl 5-phosphate -> NADP + Phosphate + L-Glutamate5-semialdehyde  (cytosol_0)
   Genes: Lelliottia_amnigena_S28_bc28__testmultiplegenomes.RAST.CDS.1430

10. L-glutamate 5-semialdehyde dehydratase (spontaneous) (rxn02374_c0)
   L-Glutamate5-semialdehyde -> H2O + H+ + 1-Pyrroline-5-carboxylate  (cytosol_0)
   Genes: unknown gene

11. Proline dehydrogenase (rxn09188_c0), EC 1.5.99.8
   FAD + L-Proline <-> FADH2 + 1-Pyrroline-5-carboxylate  (cytosol_0)
   Genes: Lelliottia_amnigena_S28_bc28__testmultiplegenomes.RAST.CDS.696

12. L-Proline:NADP+ 5-oxidoreductase (rxn00931_c0), EC 1.5.1.2
   NADP + L-Proline <-> NADPH + 2 H+ + 1-Pyrroline-5-carboxylate  (cytosol_0)
   Genes: Lelliottia_amnigena_S28_bc28__testmultiplegenomes.RAST.CDS.1387

13. L-Proline:NAD+ 5-oxidoreductase (rxn00929_c0), EC 1.5.1.2
   NAD + L-Proline <-> NADH + 2 H+ + 1-Pyrroline-5-carboxylate  (cytosol_0)
   Genes: Lelliottia_amnigena_S28_bc28__testmultiplegenomes.RAST.CDS.1387

14. L-Glutamate 5-semialdehyde:NAD+ oxidoreductase (rxn00183_c0), EC 1.2.1.88, 1.5.1.12
   H2O + NAD + L-Glutamate5-semialdehyde -> NADH + L-Glutamate + 2 H+  (cytosol_0)
   Genes: Lelliottia_amnigena_S28_bc28__testmultiplegenomes.RAST.CDS.696

15. Acetyl-CoA:L-glutamate N-acetyltransferase (rxn00192_c0), EC 2.3.1.1
   Acetyl-CoA + L-Glutamate -> CoA + H+ + N-Acetyl-L-glutamate  (cytosol_0)
   Genes: Lelliottia_amnigena_S28_bc28__testmultiplegenomes.RAST.CDS.3293 or (Lelliottia_amnigena_S28_bc28__testmultiplegenomes.RAST.CDS.2582 or Lelliottia_amnigena_S28_bc28__testmultiplegenomes.RAST.CDS.31 or Lelliottia_amnigena_S28_bc28__testmultiplegenomes.RAST.CDS.3892 or Lelliottia_amnigena_S28_bc28__testmultiplegenomes.RAST.CDS.3909 or Lelliottia_amnigena_S28_bc28__testmultiplegenomes.RAST.CDS.27 or Lelliottia_amnigena_S28_bc28__testmultiplegenomes.RAST.CDS.3271 or Lelliottia_amnigena_S28_bc28__testmultiplegenomes.RAST.CDS.4649 or Lelliottia_amnigena_S28_bc28__testmultiplegenomes.RAST.CDS.30)

16. ATP:N-acetyl-L-glutamate 5-phosphotransferase (rxn01917_c0), EC 2.7.2.8
   ATP + N-Acetyl-L-glutamate <-> ADP + n-acetylglutamyl-phosphate  (cytosol_0)
   Genes: Lelliottia_amnigena_S28_bc28__testmultiplegenomes.RAST.CDS.2448 or Lelliottia_amnigena_S28_bc28__testmultiplegenomes.RAST.CDS.2447

17. N acetyl L glutamate 5 semialdehyde NADP plus 5 oxidoreductase phosphrylating (rxn02465_c0), EC 1.2.1.38
   NADPH + H+ + n-acetylglutamyl-phosphate -> NADP + Phosphate + 2-Acetamido-5-oxopentanoate  (cytosol_0)
   Genes: Lelliottia_amnigena_S28_bc28__testmultiplegenomes.RAST.CDS.2446

18. N2-Acetyl-L-ornithine:2-oxoglutarate aminotransferase (rxn01637_c0), EC 2.6.1.11
   2-Oxoglutarate + N-Acetylornithine <-> L-Glutamate + 2-Acetamido-5-oxopentanoate  (cytosol_0)
   Genes: Lelliottia_amnigena_S28_bc28__testmultiplegenomes.RAST.CDS.2722

19. N-succinyl-L-glutamate amidohydrolase (rxn00291_c0), EC 3.5.1.96
   H2O + N-Succinyl-L-glutamate <-> L-Glutamate + Succinate  (cytosol_0)
   Genes: Lelliottia_amnigena_S28_bc28__testmultiplegenomes.RAST.CDS.513

20. N-succinyl-L-glutamate 5-semialdehyde:NAD+ oxidoreductase (rxn03422_c0), EC 1.2.1.-, 1.2.1.71
   H2O + NAD + N-Succinyl-L-glutamate 5-semialdehyde -> NADH + 2 H+ + N-Succinyl-L-glutamate  (cytosol_0)
   Genes: Lelliottia_amnigena_S28_bc28__testmultiplegenomes.RAST.CDS.515

21. 4-aminobutanal:NAD+ 1-oxidoreductase (rxn01851_c0), EC 1.2.1.-, 1.2.1.19, 1.2.1.3
   H2O + NAD + 4-Aminobutanal -> NADH + 2 H+ + GABA  (cytosol_0)
   Genes: Lelliottia_amnigena_S28_bc28__testmultiplegenomes.RAST.CDS.4604 or Lelliottia_amnigena_S28_bc28__testmultiplegenomes.RAST.CDS.4605

22. Carbamoyl-phosphate:L-ornithine carbamoyltransferase (rxn01019_c0), EC 2.1.3.3
   Ornithine + Carbamoylphosphate -> Phosphate + H+ + Citrulline  (cytosol_0)
   Genes: Lelliottia_amnigena_S28_bc28__testmultiplegenomes.RAST.CDS.1789 or Lelliottia_amnigena_S28_bc28__testmultiplegenomes.RAST.CDS.1785

23. 4-Guanidinobutanamide amidohydrolase (rxn02275_c0), EC 3.5.1.4
   H2O + 4-Guanidinobutanamide -> NH3 + 4-Guanidinobutanoate  (cytosol_0)
   Genes: Lelliottia_amnigena_S28_bc28__testmultiplegenomes.RAST.CDS.1444 or Lelliottia_amnigena_S28_bc28__testmultiplegenomes.RAST.CDS.1087

24. L arginine carboxy lyase agmatine forming (rxn00405_c0), EC 4.1.1.19
   L-Arginine + H+ -> CO2 + Agmatine  (cytosol_0)
   Genes: Lelliottia_amnigena_S28_bc28__testmultiplegenomes.RAST.CDS.3197

25. Agmatine amidinohydrolase (rxn00858_c0), EC 3.5.3.11
   H2O + Agmatine -> Urea + Putrescine  (cytosol_0)
   Genes: Lelliottia_amnigena_S28_bc28__testmultiplegenomes.RAST.CDS.3198

26. succinyl-CoA:L-arginine N2-succinyltransferase (rxn00601_c0), EC 2.3.1.109
   L-Arginine + Succinyl-CoA -> CoA + H+ + N2-Succinyl-L-arginine  (cytosol_0)
   Genes: Lelliottia_amnigena_S28_bc28__testmultiplegenomes.RAST.CDS.516

27. N2-succinyl-L-arginine iminohydrolase (decarboxylating) (rxn02927_c0), EC 2.6.1.69, 3.5.3.23
   2 H2O + 2 H+ + N2-Succinyl-L-arginine -> CO2 + 2 NH3 + N2-Succinyl-L-ornithine  (cytosol_0)
   Genes: Lelliottia_amnigena_S28_bc28__testmultiplegenomes.RAST.CDS.514

28. Urea-1-carboxylate amidohydrolase (rxn00002_c0), EC 3.5.1.54
   H2O + 3 H+ + Allophanate -> 2 CO2 + 2 NH3  (cytosol_0)
   Genes: Lelliottia_amnigena_S28_bc28__testmultiplegenomes.RAST.CDS.1025 and Lelliottia_amnigena_S28_bc28__testmultiplegenomes.RAST.CDS.1024